FMN biosynthesis in Leptotrichia shahii

Class: Cofactor biosynthesis. Proteins placed by automatic annotation (unreviewed entries).

Sub-pathway: FMN from riboflavin (ATP route)
Step 1 of 1: riboflavin kinase (EC 2.7.1.26); FAD synthase (EC 2.7.7.2). Genes: JCM16776_1009 (A0A510JN64)
  riboflavin + ATP = FMN + ADP + H(+) [RHEA:14357]
  FMN + ATP + H(+) = FAD + diphosphate [RHEA:17237]
